Thiamine diphosphate biosynthesis in Saccharolobus islandicus REY15A

Class: Cofactor biosynthesis. Proteins placed by automatic annotation (unreviewed entries).

Member: tRNA uracil 4-sulfurtransferase (EC 2.8.1.4). Genes: thiI (SiRe_1665, F0NIE2)
  [ThiI sulfur-carrier protein]-S-sulfanyl-L-cysteine + a uridine in tRNA + 2 reduced [2Fe-2S]-[ferredoxin] + ATP + H(+) = [ThiI sulfur-carrier protein]-L-cysteine + a 4-thiouridine in tRNA + 2 oxidized [2Fe-2S]-[ferredoxin] + AMP + diphosphate [RHEA:24176]
  [ThiS sulfur-carrier protein]-C-terminal Gly-Gly-AMP + S-sulfanyl-L-cysteinyl-[cysteine desulfurase] + AH2 = [ThiS sulfur-carrier protein]-C-terminal-Gly-aminoethanethioate + L-cysteinyl-[cysteine desulfurase] + A + AMP + 2 H(+) [RHEA:43340]
Member: sulfide-dependent adenosine diphosphate thiazole synthase (EC 2.4.2.59). Genes: thi4 (SiRe_1566, F0NFC6)
  hydrogen sulfide + glycine + NAD(+) = ADP-5-ethyl-4-methylthiazole-2-carboxylate + nicotinamide + 3 H2O + H(+) [RHEA:55704]
